EMBL GEMs Sorangium cellulosum So ce56 So ce 56: Oxidative Phosphorylation
Organism: Sorangium cellulosum So ce56 So ce 56
15 reactions and 23 genes.
The model file names no subsystems; reactions are grouped by the subsystem or pathway that their identifiers have in BiGG, VMH, KEGG or MetaCyc, so a group may be only a fragment of its pathway.

reaction | equation | compartment | EC | gene rule | PMID
Calcium transport via ABC system | ATP [cytosol] + H2O [cytosol] + Calcium [extracellular space] -> ADP [cytosol] + Calcium [cytosol] + H+ [cytosol] + Phosphate [cytosol] | several | 3.6.3.8 | WP_012238104.1 | -
Glycerol-3-phosphate dehydrogenase (ubiquinone-8) | Glycerol 3-phosphate + Ubiquinone-8 -> Dihydroxyacetone phosphate + Ubiquinol-8 | cytosol | - | WP_012233809.1 | -
Glucose dehydrogenase (ubiquinone-8 as acceptor) (periplasm) | Ubiquinone-8 [cytosol] + D-Glucose [periplasm] + H2O [periplasm] -> Ubiquinol-8 [cytosol] + D-Gluconate [periplasm] + H+ [periplasm] | several | - | WP_012233409.1 | -
NADH dehydrogenase (menaquinone-8 & 0 protons) | H+ + Menaquinone 8 + Nicotinamide adenine dinucleotide - reduced -> Menaquinol 8 + Nicotinamide adenine dinucleotide | cytosol | - | WP_012232958.1 or WP_012233811.1 | -
NADH dehydrogenase (ubiquinone-8 ) | H+ + Nicotinamide adenine dinucleotide - reduced + Ubiquinone-8 -> Nicotinamide adenine dinucleotide + Ubiquinol-8 | cytosol | - | WP_012232958.1 | -
NADPH Quinone Reductase (Ubiquinone-8) | H+ + Nicotinamide adenine dinucleotide phosphate - reduced + Ubiquinone-8 -> Nicotinamide adenine dinucleotide phosphate + Ubiquinol-8 | cytosol | - | WP_012236086.1 | -
NADPH Quinone Reductase (Menaquinone-8) | H+ + Menaquinone 8 + Nicotinamide adenine dinucleotide phosphate - reduced -> Menaquinol 8 + Nicotinamide adenine dinucleotide phosphate | cytosol | - | WP_012233811.1 | -
NAD transhydrogenase | Nicotinamide adenine dinucleotide + Nicotinamide adenine dinucleotide phosphate - reduced -> Nicotinamide adenine dinucleotide - reduced + Nicotinamide adenine dinucleotide phosphate | cytosol | 1.6.1.3 | WP_012234639.1 | -
Nitrite Reductase (NADH) | 5 H+ + 3 Nicotinamide adenine dinucleotide - reduced + Nitrite -> 2 H2O + 3 Nicotinamide adenine dinucleotide + Ammonium | cytosol | 1.7.1.4 | (WP_012233941.1 and WP_012236118.1) or (WP_012241102.1 and WP_012241103.1) | -
Pyruvate oxidase | H2O + Pyruvate + Ubiquinone-8 -> Acetate + CO2 + Ubiquinol-8 | cytosol | - | WP_012234754.1 | -
QRr | H+ + Nicotinamide adenine dinucleotide phosphate - reduced + Ubiquinone -> Nicotinamide adenine dinucleotide phosphate + Ubiquinol | cytosol | - | WP_012241757.1 | -
Succinate dehyrdogenase | Flavin adenine dinucleotide reduced + Ubiquinone-8 -> Flavin adenine dinucleotide oxidized + Ubiquinol-8 | cytosol | - | WP_012240916.1 and WP_012240917.1 and WP_012240918.1 | -
Thioredoxin reductase (NADPH) | H+ + Nicotinamide adenine dinucleotide phosphate - reduced + Oxidized thioredoxin -> Nicotinamide adenine dinucleotide phosphate + Reduced thioredoxin | cytosol | 1.8.1.9 | WP_012233962.1 or WP_012235370.1 or WP_012239568.1 or WP_012240244.1 or WP_012241400.1 or (WP_012233962.1 and WP_012240244.1) or (WP_012238376.1 and WP_012240244.1) or (WP_012239959.1 and WP_012240244.1) | -
Dimethyl sulfoxide reductase (Demethylmenaquinol 8) | 2-Demethylmenaquinol 8 [cytosol] + Dimethyl sulfoxide [extracellular space] -> 2-Demethylmenaquinone 8 [cytosol] + Dimethyl sulfide [extracellular space] + H2O [extracellular space] | several | - | - | -
NADH dehydrogenase (demethylmenaquinone-8 & 0 protons) | 2-Demethylmenaquinone 8 + H+ + Nicotinamide adenine dinucleotide - reduced -> 2-Demethylmenaquinol 8 + Nicotinamide adenine dinucleotide | cytosol | - | WP_012232958.1 | -

Genes: WP_012238104.1, WP_012233809.1, WP_012233409.1, WP_012232958.1, WP_012233811.1, WP_012236086.1, WP_012234639.1, WP_012233941.1, WP_012236118.1, WP_012241102.1, WP_012241103.1, WP_012234754.1, WP_012241757.1, WP_012240916.1, WP_012240917.1, WP_012240918.1, WP_012233962.1, WP_012235370.1, WP_012239568.1, WP_012240244.1, WP_012241400.1, WP_012238376.1, WP_012239959.1